# Biosynthesis of unsaturated fatty acids - Cyclopterus lumpus (lumpfish)
KEGG pathway clum01040
Organism: Cyclopterus lumpus (lumpfish) (Eukaryotes > Animals > Fishes > other Teleostei)
Derived from the reference map by orthology, which does not show that the pathway is active here.
Class: Metabolism > Lipid metabolism

## beta-Oxidation, peroxisome, VLCFA (module M00861, complete in this genome)
(1) (6Z,9Z,12Z,15Z,18Z,21Z)-Tetracosahexaenoyl-CoA => (2E,6Z,9Z,12Z,15Z,18Z,21Z)-Tetracosaheptaenoyl-CoA. (6Z,9Z,12Z,15Z,18Z,21Z)-Tetracosahexaenoyl-CoA + Oxygen <=> (2E,6Z,9Z,12Z,15Z,18Z,21Z)-Tetracosaheptaenoyl-CoA + Hydrogen peroxide (R07934, EC 1.3.3.6). Catalysed by acyl-CoA oxidase: acox1 (117746878), acox3 (117747950).
(2) (2E,6Z,9Z,12Z,15Z,18Z,21Z)-Tetracosaheptaenoyl-CoA => (3R,6Z,9Z,12Z,15Z,18Z,21Z)-3-Hydroxytetracosahexaenoyl-CoA. (3R,6Z,9Z,12Z,15Z,18Z,21Z)-3-Hydroxytetracosahexaenoyl-CoA <=> (2E,6Z,9Z,12Z,15Z,18Z,21Z)-Tetracosaheptaenoyl-CoA + H2O (R07935, EC 4.2.1.119). Catalysed by (3R)-3-hydroxyacyl-CoA dehydrogenase / 3a,7a,12a-trihydroxy-5b-cholest-24-enoyl-CoA hydratase / enoyl-CoA hydratase 2: hsd17b4 (117736295).
(3) (3R,6Z,9Z,12Z,15Z,18Z,21Z)-3-Hydroxytetracosahexaenoyl-CoA => (6Z,9Z,12Z,15Z,18Z,21Z)-3-Oxotetracosahexaenoyl-CoA. (3R,6Z,9Z,12Z,15Z,18Z,21Z)-3-Hydroxytetracosahexaenoyl-CoA + NAD+ <=> (6Z,9Z,12Z,15Z,18Z,21Z)-3-Oxotetracosahexaenoyl-CoA + NADH + H+ (R07936, EC 1.1.1.-). Catalysed by (3R)-3-hydroxyacyl-CoA dehydrogenase / 3a,7a,12a-trihydroxy-5b-cholest-24-enoyl-CoA hydratase / enoyl-CoA hydratase 2: hsd17b4.
(4) (6Z,9Z,12Z,15Z,18Z,21Z)-3-Oxotetracosahexaenoyl-CoA => (4Z,7Z,10Z,13Z,16Z,19Z)-Docosahexaenoyl-CoA. (4Z,7Z,10Z,13Z,16Z,19Z)-Docosahexaenoyl-CoA + Acetyl-CoA <=> CoA + (6Z,9Z,12Z,15Z,18Z,21Z)-3-Oxotetracosahexaenoyl-CoA (R07937, EC 2.3.1.16, 2.3.1.176). Catalysed by acetyl-CoA acyltransferase 1: acaa1 (117732905); sterol carrier protein 2: scp2a (117747011).
(5) New starting compound: (6Z,9Z,12Z,15Z,18Z)-Tetracosapentaenoyl-CoA => (2E,6Z,9Z,12Z,15Z,18Z)-Tetracosahexaenoyl-CoA. (6Z,9Z,12Z,15Z,18Z)-Tetracosapentaenoyl-CoA + Oxygen <=> (2E,6Z,9Z,12Z,15Z,18Z)-Tetracosahexaenoyl-CoA + Hydrogen peroxide (R07950, EC 1.3.3.6). Catalysed by acyl-CoA oxidase: acox1, acox3.
(6) (2E,6Z,9Z,12Z,15Z,18Z)-Tetracosahexaenoyl-CoA => (3R,6Z,9Z,12Z,15Z,18Z)-3-Hydroxytetracosapentaenoyl-CoA. (3R,6Z,9Z,12Z,15Z,18Z)-3-Hydroxytetracosapentaenoyl-CoA <=> (2E,6Z,9Z,12Z,15Z,18Z)-Tetracosahexaenoyl-CoA + H2O (R07951, EC 4.2.1.119). Catalysed by (3R)-3-hydroxyacyl-CoA dehydrogenase / 3a,7a,12a-trihydroxy-5b-cholest-24-enoyl-CoA hydratase / enoyl-CoA hydratase 2: hsd17b4.
(7) (3R,6Z,9Z,12Z,15Z,18Z)-3-Hydroxytetracosapentaenoyl-CoA => (6Z,9Z,12Z,15Z,18Z)-3-Oxotetracosapentaenoyl-CoA. (3R,6Z,9Z,12Z,15Z,18Z)-3-Hydroxytetracosapentaenoyl-CoA + NAD+ <=> (6Z,9Z,12Z,15Z,18Z)-3-Oxotetracosapentaenoyl-CoA + NADH + H+ (R07952, EC 1.1.1.-). Catalysed by (3R)-3-hydroxyacyl-CoA dehydrogenase / 3a,7a,12a-trihydroxy-5b-cholest-24-enoyl-CoA hydratase / enoyl-CoA hydratase 2: hsd17b4.
(8) (6Z,9Z,12Z,15Z,18Z)-3-Oxotetracosapentaenoyl-CoA => (4Z,7Z,10Z,13Z,16Z)-Docosapentaenoyl-CoA. (4Z,7Z,10Z,13Z,16Z)-Docosapentaenoyl-CoA + Acetyl-CoA <=> CoA + (6Z,9Z,12Z,15Z,18Z)-3-Oxotetracosapentaenoyl-CoA (R07953, EC 2.3.1.16, 2.3.1.176). Catalysed by acetyl-CoA acyltransferase 1: acaa1; sterol carrier protein 2: scp2a.

## Further reactions
Palmitoyl-CoA => Hexadecanoic acid. Palmitoyl-CoA + H2O <=> CoA + Hexadecanoic acid (R01274, EC 3.1.2.2). Catalysed by acyl-coenzyme A thioesterase 7: acot7 (117734155).
Palmitoyl-CoA => 3-Oxostearoyl-CoA + CO2 + CoA. Malonyl-CoA + Palmitoyl-CoA <=> 3-Oxostearoyl-CoA + CoA + CO2 (R07758, EC 2.3.1.199). Catalysed by elongation of very long chain fatty acids protein 6: elovl6 (117738059).
3-Oxostearoyl-CoA + NADPH + H+ => NADP+ + 3-Hydroxyoctadecanoyl-CoA. 3-Oxostearoyl-CoA + NADPH + H+ <=> 3-Hydroxyoctadecanoyl-CoA + NADP+ (R07759, EC 1.1.1.330). Catalysed by 17beta-estradiol 17-dehydrogenase / very-long-chain 3-oxoacyl-CoA reductase: hsd17b12b (117727082), hsd17b12a (117731836), hsd20b2 (117742355).
3-Hydroxyoctadecanoyl-CoA => (2E)-Octadecenoyl-CoA. 3-Hydroxyoctadecanoyl-CoA <=> (2E)-Octadecenoyl-CoA + H2O (R07760, EC 4.2.1.134). Catalysed by very-long-chain (3R)-3-hydroxyacyl-CoA dehydratase: hacd3 (117732443), hacd4 (117747413), hacd1 (117749473), hacd2 (117750113), 117751210.
NADPH + H+ + (2E)-Octadecenoyl-CoA => Stearoyl-CoA. (2E)-Octadecenoyl-CoA + NADPH + H+ <=> Stearoyl-CoA + NADP+ (R07761, EC 1.3.1.93). Catalysed by very-long-chain enoyl-CoA reductase: tecra (117734556), tecrb (117745850), 117749633.
Stearoyl-CoA => Oleoyl-CoA. Stearoyl-CoA + 2 Ferrocytochrome b5 + Oxygen + 2 H+ <=> Oleoyl-CoA + 2 Ferricytochrome b5 + 2 H2O (R02222, EC 1.14.19.1). Catalysed by stearoyl-CoA desaturase (Delta-9 desaturase): scdb (117744518), scd (117748610).
Oleoyl-CoA => (9Z)-Octadecenoic acid. Oleoyl-CoA + H2O <=> CoA + (9Z)-Octadecenoic acid (R08176, EC 3.1.2.2). Catalysed by acyl-coenzyme A thioesterase 7: acot7.
Linoleoyl-CoA => gamma-Linolenoyl-CoA. Linoleoyl-CoA + 2 Ferrocytochrome b5 + Oxygen + 2 H+ <=> gamma-Linolenoyl-CoA + 2 Ferricytochrome b5 + 2 H2O (R03814, EC 1.14.19.3). Catalysed by acyl-CoA 6-desaturase (Delta-6 desaturase): fads2 (117732372).
gamma-Linolenoyl-CoA => (6Z,9Z,12Z)-Octadecatrienoic acid. gamma-Linolenoyl-CoA + H2O <=> CoA + (6Z,9Z,12Z)-Octadecatrienoic acid (R08181, EC 3.1.2.2). Catalysed by acyl-coenzyme A thioesterase 7: acot7.
Linoleoyl-CoA => Linoleate. Linoleoyl-CoA + H2O <=> CoA + Linoleate (R08177, EC 3.1.2.2). Catalysed by acyl-coenzyme A thioesterase 7: acot7.
(9Z,12Z,15Z)-Octadecatrienoyl-CoA => (6Z,9Z,12Z,15Z)-Octadecatetraenoyl-CoA. (9Z,12Z,15Z)-Octadecatrienoyl-CoA + 2 Ferrocytochrome b5 + Oxygen + 2 H+ <=> (6Z,9Z,12Z,15Z)-Octadecatetraenoyl-CoA + 2 Ferricytochrome b5 + 2 H2O (R07933, EC 1.14.19.3). Catalysed by acyl-CoA 6-desaturase (Delta-6 desaturase): fads2.
(9Z,12Z,15Z)-Octadecatrienoyl-CoA => (9Z,12Z,15Z)-Octadecatrienoic acid. (9Z,12Z,15Z)-Octadecatrienoyl-CoA + H2O <=> CoA + (9Z,12Z,15Z)-Octadecatrienoic acid (R08178, EC 3.1.2.2). Catalysed by acyl-coenzyme A thioesterase 7: acot7.
Oleoyl-CoA => (6Z,9Z)-Octadecadienoyl-CoA. Oleoyl-CoA + 2 Ferrocytochrome b5 + Oxygen + 2 H+ <=> (6Z,9Z)-Octadecadienoyl-CoA + 2 Ferricytochrome b5 + 2 H2O (R12167, EC 1.14.19.3). Catalysed by acyl-CoA 6-desaturase (Delta-6 desaturase): fads2.
Stearoyl-CoA => Octadecanoic acid. Stearoyl-CoA + H2O <=> CoA + Octadecanoic acid (R08174, EC 3.1.2.2). Catalysed by acyl-coenzyme A thioesterase 7: acot7.
(9Z,12Z,15Z,18Z,21Z)-Tetracosapentaenoyl-CoA => (6Z,9Z,12Z,15Z,18Z,21Z)-Tetracosahexaenoyl-CoA. (9Z,12Z,15Z,18Z,21Z)-Tetracosapentaenoyl-CoA + 2 Ferrocytochrome b5 + Oxygen + 2 H+ <=> (6Z,9Z,12Z,15Z,18Z,21Z)-Tetracosahexaenoyl-CoA + 2 Ferricytochrome b5 + 2 H2O (R11110, EC 1.14.19.3). Catalysed by acyl-CoA 6-desaturase (Delta-6 desaturase): fads2.
(9Z,12Z,15Z,18Z)-Tetracosatetraenoyl-CoA => (6Z,9Z,12Z,15Z,18Z)-Tetracosapentaenoyl-CoA. (9Z,12Z,15Z,18Z)-Tetracosatetraenoyl-CoA + 2 Ferrocytochrome b5 + Oxygen + 2 H+ <=> (6Z,9Z,12Z,15Z,18Z)-Tetracosapentaenoyl-CoA + 2 Ferricytochrome b5 + 2 H2O (R11111, EC 1.14.19.3). Catalysed by acyl-CoA 6-desaturase (Delta-6 desaturase): fads2.
Icosenoyl-CoA => (8Z,11Z)-Icosadienoyl-CoA. Icosenoyl-CoA + 2 Ferrocytochrome b5 + Oxygen + 2 H+ <=> (8Z,11Z)-Icosadienoyl-CoA + 2 Ferricytochrome b5 + 2 H2O (R12168, EC 1.14.19.3). Catalysed by acyl-CoA 6-desaturase (Delta-6 desaturase): fads2.
(11Z,14Z,17Z)-Icosatrienoyl-CoA => (8Z,11Z,14Z,17Z)-Icosatetraenoyl-CoA. (11Z,14Z,17Z)-Icosatrienoyl-CoA + 2 Ferrocytochrome b5 + Oxygen + 2 H+ <=> (8Z,11Z,14Z,17Z)-Icosatetraenoyl-CoA + 2 Ferricytochrome b5 + 2 H2O (R12170, EC 1.14.19.3). Catalysed by acyl-CoA 6-desaturase (Delta-6 desaturase): fads2.
(11Z,14Z)-Icosadienoyl-CoA => 8,11,14-Eicosatrienoyl-CoA. (11Z,14Z)-Icosadienoyl-CoA + 2 Ferrocytochrome b5 + Oxygen + 2 H+ <=> 8,11,14-Eicosatrienoyl-CoA + 2 Ferricytochrome b5 + 2 H2O (R12171, EC 1.14.19.3). Catalysed by acyl-CoA 6-desaturase (Delta-6 desaturase): fads2.
Palmitoyl-CoA => Sapienoyl-CoA. Palmitoyl-CoA + 2 Ferrocytochrome b5 + Oxygen + 2 H+ <=> Sapienoyl-CoA + 2 Ferricytochrome b5 + 2 H2O (R12172, EC 1.14.19.3). Catalysed by acyl-CoA 6-desaturase (Delta-6 desaturase): fads2.
Palmitoyl-CoA => Palmitoleoyl-CoA. Palmitoyl-CoA + 2 Ferrocytochrome b5 + Oxygen + 2 H+ <=> Palmitoleoyl-CoA + 2 Ferricytochrome b5 + 2 H2O (R12173, EC 1.14.19.1). Catalysed by stearoyl-CoA desaturase (Delta-9 desaturase): scdb, scd.

## Other genes on the map
117730964: bile acid-CoA:amino acid N-acyltransferase-like [K00659; EC 2.3.1.65, 3.1.2.27, 3.1.2.2]
elovl5 (117743663): elongation of very long chain fatty acids protein 5 [K10244; EC 2.3.1.199]
elovl1b (117729440): elongation of very long chain fatty acids protein 1 [K10247; EC 2.3.1.199]
elovl1a (117746887): elongation of very long chain fatty acids protein 1 [K10247; EC 2.3.1.199]
117727264: elongation of very long chain fatty acids protein 4 [K10249; EC 2.3.1.199]
117729167: elongation of very long chain fatty acids protein 4 [K10249; EC 2.3.1.199]
elovl4a (117745721): elongation of very long chain fatty acids protein 4 [K10249; EC 2.3.1.199]
elovl8a (117746292): elongation of very long chain fatty acids protein 4 [K10249; EC 2.3.1.199]
elovl7a (117736569): elongation of very long chain fatty acids protein 7 [K10250; EC 2.3.1.199]

## Modules complete in this genome
Fatty acid elongation in endoplasmic reticulum (M00415)
beta-Oxidation, peroxisome, VLCFA (M00861)
